Tetrahydrobiopterin biosynthesis in Elachura formosa

Class: Cofactor biosynthesis. Proteins placed by automatic annotation (unreviewed entries).

Other members. Genes: Pts (ELAFOR_R05302, A0A851UN42)
